Isopentenyl diphosphate biosynthesis via mevalonate pathway in Thalassiosira pseudonana

Class: Isoprenoid biosynthesis. Proteins placed by automatic annotation (unreviewed entries).

Sub-pathway: isopentenyl diphosphate from (R)-mevalonate
Step 1 of 3: mevalonate kinase (EC 2.7.1.36). Genes: THAPSDRAFT_2376 (B8BU66)
  (R)-mevalonate + ATP = (R)-5-phosphomevalonate + ADP + H(+) [RHEA:17065]
